RNA polymerase in Clostridium colinum DSM 6011

Genome GCF_940677205.1 (Clostridia); 7 of 16 orthologous groups present.

- RpoA, DNA-directed RNA polymerase, alpha subunit/40 kD subunit (COG0202): NBW53_RS01600 (WP_250278381.1, 319 aa)
- RpoB, DNA-directed RNA polymerase, beta subunit/140 kD subunit (COG0085): NBW53_RS06590 (WP_250277473.1, 1298 aa)
- RpoC, DNA-directed RNA polymerase, beta' subunit/160 kD subunit (COG0086): NBW53_RS06585 (WP_250277472.1, 1194 aa)
- RpoD, DNA-directed RNA polymerase, sigma subunit (sigma70/sigma32) (COG0568): NBW53_RS04375 (WP_250279001.1, 374 aa)
- RpoE, DNA-directed RNA polymerase specialized sigma subunit, sigma24 family (COG1595): NBW53_RS00730 (WP_250278217.1, 160 aa), NBW53_RS02290 (WP_250278510.1, 192 aa), NBW53_RS07875 (WP_250277728.1, 201 aa), NBW53_RS08655 (WP_250277866.1, 189 aa), NBW53_RS09665 (WP_250278027.1, 157 aa)
- RpoZ, DNA-directed RNA polymerase, subunit K/omega (COG1758): NBW53_RS03735 (WP_250278745.1, 116 aa)
- FliA, DNA-directed RNA polymerase specialized sigma subunit (COG1191): NBW53_RS01945 (WP_250278442.1, 251 aa)
Not found in this genome: RpoE (COG3343), RpoEps (COG5503), RpoF (COG1460), RpoN (COG1508), RPB5 (COG2012), RPB7 (COG1095), RPB9 (COG1594), RPB11 (COG1761), RPC10 (COG1996)
